Galactose metabolism in Verticillium alfalfae VaMs.102

Class: Carbohydrate metabolism. Proteins placed by automatic annotation (unreviewed entries).

Member: galactokinase (EC 2.7.1.6). Genes: VDBG_06407 (C9SND2)
  alpha-D-galactose + ATP = alpha-D-galactose 1-phosphate + ADP + H(+) [RHEA:13553]
Other members. Genes: VDBG_01137 (C9S5C0)
